Glutathione metabolism - Isosphaera pallida
KEGG pathway ipa00480
Organism: Isosphaera pallida (Prokaryotes > Bacteria > Planctomycetota > Isosphaera)
Derived from the reference map by orthology, which does not show that the pathway is active here.
Class: Metabolism > Metabolism of other amino acids

[Glutathione biosynthesis, glutamate => glutathione (module M00118, complete in this genome)]
(1) L-Glutamate => gamma-L-Glutamyl-L-cysteine. ATP + L-Glutamate + L-Cysteine <=> ADP + Orthophosphate + gamma-L-Glutamyl-L-cysteine (R00894, EC 6.3.2.2). Catalysed by glutamate---cysteine ligase: Isop_1457; glutamate---cysteine ligase / carboxylate-amine ligase: Isop_0121.
(2) gamma-L-Glutamyl-L-cysteine => Glutathione. ATP + gamma-L-Glutamyl-L-cysteine + Glycine <=> ADP + Orthophosphate + Glutathione (R00497, EC 6.3.2.3). Catalysed by glutathione synthase: Isop_1460.

[Further reactions]
* 5-Oxoproline => L-Glutamate. ATP + 5-Oxoproline + 2 H2O <=> ADP + Orthophosphate + L-Glutamate (R00251, EC 3.5.2.9). Catalysed by 5-oxoprolinase (ATP-hydrolysing) subunit C: Isop_1222.
* Glutathione => Glutathione disulfide. Hydrogen peroxide + 2 Glutathione <=> Glutathione disulfide + 2 H2O (R00274, EC 1.11.1.9). Catalysed by glutathione peroxidase: Isop_2902.
* Glutathione => Cys-Gly + L-Glutamate. Glutathione + H2O <=> Cys-Gly + L-Glutamate (R00494, EC 3.4.19.13). Catalysed by gamma-glutamyltranspeptidase / glutathione hydrolase: Isop_0306, Isop_2261.
* Cys-Gly => Glycine + L-Cysteine. Cys-Gly + H2O <=> L-Cysteine + Glycine (R00899, EC 3.4.11.1, 3.4.11.2). Catalysed by leucyl aminopeptidase: Isop_2746; aminopeptidase N: Isop_1379.
* Glutathione + L-Amino acid => (5-L-Glutamyl)-L-amino acid + Cys-Gly. Glutathione + L-Amino acid <=> Cys-Gly + (5-L-Glutamyl)-L-amino acid (R01262, EC 2.3.2.2). Catalysed by gamma-glutamyltranspeptidase / glutathione hydrolase: Isop_0306, Isop_2261.
* RX + Glutathione => R-S-Glutathione. RX + Glutathione <=> Halide + R-S-Glutathione (R03522, EC 2.5.1.18). Catalysed by glutathione S-transferase: Isop_1001.
* R-S-Glutathione => R-S-Cysteinylglycine + L-Glutamate. R-S-Glutathione + H2O <=> R-S-Cysteinylglycine + L-Glutamate (R03916, EC 2.3.2.2). Catalysed by gamma-glutamyltranspeptidase / glutathione hydrolase: Isop_0306, Isop_2261.
* R-S-Cysteinylglycine => S-Substituted L-cysteine + Glycine. R-S-Cysteinylglycine + H2O <=> S-Substituted L-cysteine + Glycine (R04951, EC 3.4.11.1, 3.4.11.2). Catalysed by leucyl aminopeptidase: Isop_2746; aminopeptidase N: Isop_1379.
* NADP+ => NADPH. Isocitrate + NADP+ <=> 2-Oxoglutarate + CO2 + NADPH + H+ (R00267, EC 1.1.1.42). Catalysed by isocitrate dehydrogenase: Isop_2834.
* NADP+ => NADPH. 6-Phospho-D-gluconate + NADP+ <=> D-Ribulose 5-phosphate + CO2 + NADPH + H+ (R01528, EC 1.1.1.44). Catalysed by 6-phosphogluconate dehydrogenase: Isop_3207.
* NADP+ => NADPH. beta-D-Glucose 6-phosphate + NADP+ <=> D-Glucono-1,5-lactone 6-phosphate + NADPH + H+ (R02736, EC 1.1.1.363, 1.1.1.49). Catalysed by glucose-6-phosphate 1-dehydrogenase: Isop_2384.

[Modules complete in this genome]
* Glutathione biosynthesis, glutamate => glutathione (M00118)
